Organism: Pluralibacter gergoviae FB2, genome GCF_000757785.1 (Gammaproteobacteria); 15 of 15 orthologous groups of one pathway present.

- AccA, Acetyl-CoA carboxylase alpha subunit (COG0825; EC 6.4.1.2): LG71_RS23615 (WP_043085892.1, 319 aa)
- AccB, Biotin carboxyl carrier protein (COG0511): LG71_RS01410 (WP_043080932.1, 152 aa)
- AccC, Biotin carboxylase (COG0439; EC 6.3.4.14): LG71_RS01415 (WP_043080933.1, 449 aa)
- AccD, Acetyl-CoA carboxylase beta subunit (COG0777; EC 6.4.1.2): LG71_RS11445 (WP_043082667.1, 304 aa), LG71_RS15945 (WP_043083818.1, 277 aa)
- FabD, Malonyl CoA-acyl carrier protein transacylase (COG0331; EC 2.3.1.39): LG71_RS15925 (WP_043083812.1, 300 aa), LG71_RS18515 (WP_043084546.1, 309 aa)
- FabH, 3-oxoacyl-[acyl-carrier-protein] synthase III (COG0332; EC 2.3.1.41;EC 2.3.1.180): LG71_RS18520 (WP_043084549.1, 317 aa)
- FabG, 3-oxoacyl-[acyl-carrier-protein] reductase (COG1028; EC 1.1.1.100): LG71_RS00045 (WP_043080682.1, 266 aa), LG71_RS00115 (WP_043080693.1, 256 aa), LG71_RS02930 (WP_043081190.1, 258 aa), LG71_RS02950 (WP_043081194.1, 246 aa), LG71_RS03855 (WP_043081363.1, 224 aa), LG71_RS06125 (WP_043081786.1, 244 aa), LG71_RS06600 (WP_199533724.1, 281 aa), LG71_RS07750 (WP_043082012.1, 253 aa), LG71_RS08620 (WP_043082115.1, 247 aa), LG71_RS08900 (WP_043082168.1, 253 aa), LG71_RS08955 (WP_043082180.1, 234 aa), LG71_RS09795 (WP_043082360.1, 199 aa), LG71_RS09885 (WP_043082380.1, 266 aa), LG71_RS11885 (WP_043082758.1, 257 aa), LG71_RS12350 (WP_043082868.1, 255 aa), LG71_RS14105 (WP_043083305.1, 255 aa), LG71_RS15645 (WP_043083746.1, 240 aa), LG71_RS15810 (WP_043083786.1, 257 aa), LG71_RS15890 (WP_043083802.1, 257 aa), LG71_RS17315 (WP_080732678.1, 239 aa), LG71_RS17860 (WP_043084346.1, 252 aa), LG71_RS18510 (WP_043084543.1, 244 aa), LG71_RS21075 (WP_043085224.1, 244 aa), LG71_RS21460 (WP_043085320.1, 251 aa), LG71_RS23060 (WP_043085751.1, 254 aa), LG71_RS23145 (WP_043085774.1, 253 aa), LG71_RS24615 (WP_043086143.1, 296 aa), LG71_RS25075 (WP_269465011.1, 229 aa), LG71_RS27760 (WP_043082903.1, 259 aa), LG71_RS28115 (WP_269465018.1, 50 aa)
- FabA, 3-hydroxymyristoyl/3-hydroxydecanoyl-[acyl carrier protein] dehydratase (COG0764; EC 4.2.1.59): LG71_RS19355 (WP_043084740.1, 172 aa), LG71_RS23640 (WP_043085902.1, 151 aa)
- FabI, Enoyl-[acyl-carrier-protein] reductase (COG0623; EC 1.3.1.9): LG71_RS17765 (WP_043084316.1, 262 aa)
- FabB, 3-oxoacyl-[acyl-carrier-protein] synthase (COG0304; EC 2.3.1.41): LG71_RS06110 (WP_043081783.1, 418 aa), LG71_RS11405 (WP_043082659.1, 405 aa), LG71_RS18500 (WP_043084539.1, 413 aa)
- PaaJ, Acetyl-CoA acetyltransferase (COG0183; EC 2.3.1.9): LG71_RS05160 (WP_043081617.1, 387 aa), LG71_RS08875 (WP_043082163.1, 390 aa), LG71_RS11335 (WP_043082645.1, 436 aa), LG71_RS14090 (WP_043083297.1, 397 aa), LG71_RS15780 (WP_043083778.1, 400 aa), LG71_RS17445 (WP_043084226.1, 401 aa)
- FadB, 3-hydroxyacyl-CoA dehydrogenase (COG1250; EC 1.1.1.35): LG71_RS05165 (WP_043081618.1, 729 aa), LG71_RS08950 (WP_043082179.1, 314 aa), LG71_RS11340 (WP_043082646.1, 720 aa), LG71_RS14095 (WP_043083299.1, 307 aa), LG71_RS17455 (WP_043084229.1, 474 aa)
- CaiD, Enoyl-CoA hydratase/carnithine racemase (COG1024; EC 4.2.1.17;EC 4.2.1.149): LG71_RS05165 (WP_043081618.1, 729 aa), LG71_RS11340 (WP_043082646.1, 720 aa), LG71_RS17460 (WP_043084230.1, 262 aa), LG71_RS17465 (WP_043084233.1, 255 aa)
- CaiA, Acyl-CoA dehydrogenase (COG1960; EC 1.3.99.-): LG71_RS01060 (WP_043080870.1, 417 aa), LG71_RS06930 (WP_043081860.1, 540 aa), LG71_RS09175 (WP_043082228.1, 407 aa), LG71_RS13270 (WP_043083084.1, 387 aa), LG71_RS23380 (WP_043085832.1, 815 aa)
- AcpP, Acyl carrier protein (COG0236): LG71_RS03115 (WP_043081230.1, 86 aa), LG71_RS06120 (WP_043081785.1, 86 aa), LG71_RS13165 (WP_071883365.1, 1336 aa)

Pathway or system: Fatty acids biosynthesis.
